Organism: Homo sapiens
Evidence: text mining, prediction, high-throughput screens or automatic expansion of pathway diagrams; not curated as such by hand

Text-mined or predicted regulation:
- Transcription factors without a cited paper, each regulates transcription of [this gene product]: PRDM14 [HOCOMOCO, PAZAR, DoRothEA confidence C]

Target: MS4A5
Identifier: Q9H3V2
Protein name: Membrane-spanning 4-domains subfamily A member 5